Glycine, serine and threonine metabolism - Nostoc punctiforme
KEGG pathway npu00260
Organism: Nostoc punctiforme (Prokaryotes > Bacteria > Cyanobacteriota > Nostoc)
Derived from the reference map by orthology, which does not show that the pathway is active here.
Class: Metabolism > Amino acid metabolism

Serine is derived from 3-phospho-D-glycerate, an intermediate of glycolysis, and glycine is derived from serine. Threonine is an essential amino acid, which animals cannot synthesize. In bacteria and plants, threonine is derived from aspartate.

## Threonine biosynthesis, aspartate => homoserine => threonine (module M00018, complete in this genome)
Step 1: L-Aspartate => 4-Phospho-L-aspartate. ATP + L-Aspartate <=> ADP + 4-Phospho-L-aspartate (R00480, EC 2.7.2.4). Catalysed by aspartate kinase: Npun_R4597.
Step 2: 4-Phospho-L-aspartate => L-Aspartate 4-semialdehyde. L-Aspartate 4-semialdehyde + Orthophosphate + NADP+ <=> 4-Phospho-L-aspartate + NADPH + H+ (R02291, EC 1.2.1.11). Catalysed by aspartate-semialdehyde dehydrogenase: Npun_R0848.
Step 3: L-Aspartate 4-semialdehyde <=> L-Homoserine. L-Homoserine + NAD+ <=> L-Aspartate 4-semialdehyde + NADH + H+ (R01773, EC 1.1.1.3). Catalysed by homoserine dehydrogenase: Npun_R2750. Alternatively: L-Homoserine + NADP+ <=> L-Aspartate 4-semialdehyde + NADPH + H+ (R01775, EC 1.1.1.3). Catalysed by homoserine dehydrogenase: Npun_R2750.
Step 4: L-Homoserine => O-Phospho-L-homoserine. ATP + L-Homoserine <=> ADP + O-Phospho-L-homoserine (R01771, EC 2.7.1.39). Catalysed by homoserine kinase: Npun_R2297.
Step 5: O-Phospho-L-homoserine => L-Threonine. O-Phospho-L-homoserine + H2O <=> L-Threonine + Orthophosphate (R01466, EC 4.2.3.1). Catalysed by threonine synthase: Npun_F0743, Npun_R0769.

## Glycine cleavage system (module M00621, complete in this genome)
Step 1: Glycine + Lipoylprotein <=> [Protein]-S8-aminomethyldihydrolipoyllysine + CO2 (R03425, EC 1.4.4.2). Catalysed by glycine cleavage system P protein (glycine dehydrogenase): Npun_R3754.
Step 2: [Protein]-S8-aminomethyldihydrolipoyllysine + Tetrahydrofolate <=> Dihydrolipoylprotein + 5,10-Methylenetetrahydrofolate + Ammonia (R04125, EC 2.1.2.10). Catalysed by glycine cleavage system T protein (aminomethyltransferase): Npun_R3756.
Step 3: Dihydrolipoylprotein => Lipoylprotein. Dihydrolipoylprotein + NAD+ <=> Lipoylprotein + NADH + H+ (R03815, EC 1.8.1.4). Catalysed by dihydrolipoyl dehydrogenase: Npun_R4179.
Step 4: From the substrate of step 2: Glycine + Tetrahydrofolate => Ammonia + 5,10-Methylenetetrahydrofolate. Glycine + Tetrahydrofolate + NAD+ <=> 5,10-Methylenetetrahydrofolate + Ammonia + CO2 + NADH + H+ (R01221, EC 1.4.1.27). Catalysed by glycine cleavage system P protein (glycine dehydrogenase): Npun_R3754; dihydrolipoyl dehydrogenase: Npun_R4179; glycine cleavage system T protein (aminomethyltransferase): Npun_R3756; glycine cleavage system H protein: Npun_R3755.

## Further reactions
* Glycine <=> L-Serine. 5,10-Methylenetetrahydrofolate + Glycine + H2O <=> Tetrahydrofolate + L-Serine (R00945, EC 2.1.2.1). Catalysed by glycine hydroxymethyltransferase: Npun_F5156.
* L-Serine => Pyruvate. L-Serine <=> Pyruvate + Ammonia (R00220, EC 4.3.1.19). Catalysed by threonine dehydratase: Npun_R0786.
* 3-Phospho-D-glycerate <=> 3-Phosphonooxypyruvate. 3-Phospho-D-glycerate + NAD+ <=> 3-Phosphonooxypyruvate + NADH + H+ (R01513, EC 1.1.1.95). Catalysed by D-3-phosphoglycerate dehydrogenase / 2-oxoglutarate reductase: Npun_R5218.
* L-Threonine <=> Glycine. L-Threonine <=> Glycine + Acetaldehyde (R00751, EC 4.1.2.48). Catalysed by threonine aldolase: Npun_F1429.
* Aminoacetone => Methylglyoxal. Aminoacetone + H2O + Oxygen <=> Methylglyoxal + Ammonia + Hydrogen peroxide (R02529, EC 1.4.3.21, 1.4.3.4). Catalysed by monoamine oxidase: Npun_R3302; primary-amine oxidase: Npun_R4934.
* Glycine <=> Glyoxylate. Glycine + 2-Oxoglutarate <=> Glyoxylate + L-Glutamate (R00372, EC 2.6.1.44). Catalysed by alanine-glyoxylate transaminase / serine-glyoxylate transaminase / serine-pyruvate transaminase: Npun_F4445.
* Glycine <=> L-Allothreonine. L-Allothreonine <=> Glycine + Acetaldehyde (R06171, EC 4.1.2.48). Catalysed by threonine aldolase: Npun_F1429.
* L-Allothreonine => L-2-Amino-3-oxobutanoic acid. L-Allothreonine + NADP+ <=> L-2-Amino-3-oxobutanoic acid + NADPH + H+ (R10851, EC 1.1.1.381). Catalysed by 3-hydroxy acid dehydrogenase / malonic semialdehyde reductase: Npun_R2409.
* L-Threonine => 2-Oxobutanoate. L-Threonine <=> 2-Oxobutanoate + Ammonia (R00996, EC 4.3.1.19). Catalysed by threonine dehydratase: Npun_R0786.
* L-Serine <=> Hydroxypyruvate. L-Serine + Pyruvate <=> Hydroxypyruvate + L-Alanine (R00585, EC 2.6.1.51). Catalysed by alanine-glyoxylate transaminase / serine-glyoxylate transaminase / serine-pyruvate transaminase: Npun_F4445.
* L-Serine <=> Glycine. L-Serine + Glyoxylate <=> Hydroxypyruvate + Glycine (R00588, EC 2.6.1.45). Catalysed by alanine-glyoxylate transaminase / serine-glyoxylate transaminase / serine-pyruvate transaminase: Npun_F4445.
* L-Serine => L-Tryptophan. L-Serine + Indoleglycerol phosphate <=> L-Tryptophan + D-Glyceraldehyde 3-phosphate + H2O (R02722, EC 4.2.1.20). Catalysed by tryptophan synthase alpha chain: Npun_F6623, Npun_R1264; tryptophan synthase beta chain: Npun_R4173, Npun_R1262.
* D-Glycerate => 3-Phospho-D-glycerate. ATP + D-Glycerate <=> ADP + 3-Phospho-D-glycerate (R01514, EC 2.7.1.31). Catalysed by D-glycerate 3-kinase: Npun_R5210.
* 2-Phospho-D-glycerate <=> 3-Phospho-D-glycerate (R01518, EC 5.4.2.12). Catalysed by 2,3-bisphosphoglycerate-independent phosphoglycerate mutase: Npun_R4351.

## Modules complete in this genome
* Threonine biosynthesis, aspartate => homoserine => threonine (M00018)
* Glycine cleavage system (M00621)
